Pathway: Carbon fixation in photosynthetic organisms - Paracoccus liaowanqingii
KEGG pathway plia00710
Organism: Paracoccus liaowanqingii (Prokaryotes > Bacteria > Alphaproteobacteria > Paracoccus)
Derived from the reference map by orthology, which does not show that the pathway is active here.
Only part of this genome's gene assignments is listed here.
Class: Metabolism > Energy metabolism

Reductive pentose phosphate cycle (Calvin cycle) (module M00165, complete in this genome)
1. CO2 + D-Ribulose 1,5-bisphosphate => 3-Phospho-D-glycerate. D-Ribulose 1,5-bisphosphate + CO2 + H2O <=> 2 3-Phospho-D-glycerate (R00024, EC 4.1.1.39). Catalysed by ribulose-bisphosphate carboxylase large chain: E4191_00795; ribulose-bisphosphate carboxylase small chain: E4191_00790.
2. 3-Phospho-D-glycerate => 3-Phospho-D-glyceroyl phosphate. ATP + 3-Phospho-D-glycerate <=> ADP + 3-Phospho-D-glyceroyl phosphate (R01512, EC 2.7.2.3). Catalysed by phosphoglycerate kinase: E4191_05220.
3. 3-Phospho-D-glyceroyl phosphate => D-Glyceraldehyde 3-phosphate. D-Glyceraldehyde 3-phosphate + Orthophosphate + NAD+ <=> 3-Phospho-D-glyceroyl phosphate + NADH + H+ (R01061, EC 1.2.1.12). Catalysed by glyceraldehyde 3-phosphate dehydrogenase (phosphorylating): gap (E4191_11270).
4. D-Glyceraldehyde 3-phosphate <=> Glycerone phosphate (R01015, EC 5.3.1.1). Catalysed by triosephosphate isomerase (TIM): E4191_10045.
5. D-Glyceraldehyde 3-phosphate + Glycerone phosphate => D-Fructose 1,6-bisphosphate. D-Fructose 1,6-bisphosphate <=> Glycerone phosphate + D-Glyceraldehyde 3-phosphate (R01068, EC 4.1.2.13). Catalysed by fructose-bisphosphate aldolase, class II: E4191_09950; fructose-bisphosphate aldolase, class I: E4191_05225.
6. D-Fructose 1,6-bisphosphate => D-Fructose 6-phosphate. D-Fructose 1,6-bisphosphate + H2O <=> D-Fructose 6-phosphate + Orthophosphate (R00762, EC 3.1.3.11). Catalysed by fructose-1,6-bisphosphatase I: E4191_00805, E4191_09955, E4191_11625; fructose-1,6-bisphosphatase II / sedoheptulose-1,7-bisphosphatase: glpX (E4191_13485).
7. D-Fructose 6-phosphate + D-Glyceraldehyde 3-phosphate <=> D-Erythrose 4-phosphate + D-Xylulose 5-phosphate (R01067, EC 2.2.1.1). Catalysed by transketolase: E4191_04015, E4191_04020, tkt (E4191_08575), tkt (E4191_09975).
8. D-Erythrose 4-phosphate + Glycerone phosphate => Sedoheptulose 1,7-bisphosphate. Sedoheptulose 1,7-bisphosphate <=> Glycerone phosphate + D-Erythrose 4-phosphate (R01829, EC 4.1.2.13). Catalysed by fructose-bisphosphate aldolase, class II: E4191_09950; fructose-bisphosphate aldolase, class I: E4191_05225.
9. From the product of step 7: D-Erythrose 4-phosphate + D-Fructose 6-phosphate => Sedoheptulose 7-phosphate + D-Glyceraldehyde 3-phosphate. Sedoheptulose 7-phosphate + D-Glyceraldehyde 3-phosphate <=> D-Erythrose 4-phosphate + D-Fructose 6-phosphate (R08575, EC 2.2.1.2). Catalysed by transaldolase: fsa (E4191_01760), tal (E4191_22970).
10. From the product of step 8: Sedoheptulose 1,7-bisphosphate => Sedoheptulose 7-phosphate. Sedoheptulose 1,7-bisphosphate + H2O <=> Sedoheptulose 7-phosphate + Orthophosphate (R01845, EC 3.1.3.11, 3.1.3.37). Catalysed by fructose-1,6-bisphosphatase II / sedoheptulose-1,7-bisphosphatase: glpX.
11. Sedoheptulose 7-phosphate + D-Glyceraldehyde 3-phosphate <=> D-Ribose 5-phosphate + D-Xylulose 5-phosphate (R01641, EC 2.2.1.1). Catalysed by transketolase: E4191_04015, E4191_04020, tkt.
12. D-Ribose 5-phosphate <=> D-Ribulose 5-phosphate (R01056, EC 5.3.1.6). Catalysed by ribose 5-phosphate isomerase A: rpiA (E4191_08935); ribose 5-phosphate isomerase B: rpiB (E4191_06150).
13. From the product of step 11: D-Xylulose 5-phosphate => D-Ribulose 5-phosphate. D-Ribulose 5-phosphate <=> D-Xylulose 5-phosphate (R01529, EC 5.1.3.1). Catalysed by ribulose-phosphate 3-epimerase: E4191_00780.
14. D-Ribulose 5-phosphate => D-Ribulose 1,5-bisphosphate. ATP + D-Ribulose 5-phosphate <=> ADP + D-Ribulose 1,5-bisphosphate (R01523, EC 2.7.1.19). Catalysed by phosphoribulokinase: E4191_00800.

CAM (Crassulacean acid metabolism), light (module M00169, complete in this genome)
1. (S)-Malate <=> Pyruvate + CO2. (S)-Malate + NADP+ <=> Pyruvate + CO2 + NADPH + H+ (R00216, EC 1.1.1.40). Catalysed by malate dehydrogenase (oxaloacetate-decarboxylating)(NADP+): E4191_06850, E4191_14580.
2. Pyruvate => Phosphoenolpyruvate. ATP + Pyruvate + Orthophosphate <=> AMP + Phosphoenolpyruvate + Diphosphate (R00206, EC 2.7.9.1). Catalysed by pyruvate, orthophosphate dikinase: E4191_05205.

Further reactions
Oxaloacetate => (S)-Malate. (S)-Malate + NAD+ <=> Oxaloacetate + NADH + H+ (R00342, EC 1.1.1.37). Catalysed by malate dehydrogenase: mdh (E4191_08485).
Oxaloacetate => Phosphoenolpyruvate. ATP + Oxaloacetate <=> ADP + Phosphoenolpyruvate + CO2 (R00341, EC 4.1.1.49). Catalysed by phosphoenolpyruvate carboxykinase (ATP): E4191_13220.

Modules complete in this genome
Reductive pentose phosphate cycle (Calvin cycle) (M00165)
CAM (Crassulacean acid metabolism), light (M00169)
